(R)-pantothenate biosynthesis in Paenibacillus nuruki

Class: Cofactor biosynthesis. Proteins placed by automatic annotation (unreviewed entries).

Sub-pathway: (R)-pantoate from 3-methyl-2-oxobutanoate
Step 1 of 2: 3-methyl-2-oxobutanoate hydroxymethyltransferase (EC 2.1.2.11). Genes: panB (PTI45_02534, A0A1E3L2Z6)
  (6R)-5,10-methylene-5,6,7,8-tetrahydrofolate + 3-methyl-2-oxobutanoate + H2O = 2-dehydropantoate + (6S)-5,6,7,8-tetrahydrofolate [RHEA:11824]
Step 2 of 2: 2-dehydropantoate 2-reductase (EC 1.1.1.169). Genes: PTI45_04158 (A0A1E3KXP5), PTI45_04002 (A0A1E3L0D6)
  (R)-pantoate + NADP(+) = 2-dehydropantoate + NADPH + H(+) [RHEA:16233]

Sub-pathway: beta-alanine from L-aspartate
Step 1 of 1: aspartate 1-decarboxylase (EC 4.1.1.11). Genes: panD (PTI45_02536, A0A1E3L2X4)
  L-aspartate + H(+) = beta-alanine + CO2 [RHEA:19497]

Sub-pathway: (R)-pantothenate from (R)-pantoate and beta-alanine
Step 1 of 1: pantoate--beta-alanine ligase (AMP-forming) (EC 6.3.2.1). Genes: panC (PTI45_02535, A0A1E3L2T3)
  (R)-pantoate + beta-alanine + ATP = (R)-pantothenate + AMP + diphosphate + H(+) [RHEA:10912]
